Organism: Cyanidioschyzon merolae strain 10D. Proteins placed by automatic annotation (unreviewed entries).

Sub-pathway: 4-aminobenzoate from chorismate
Step 1 of 2: aminodeoxychorismate synthase (EC 2.6.1.85). Genes: CYME_CMO324C (M1VFB5)
  chorismate + L-glutamine = 4-amino-4-deoxychorismate + L-glutamate [RHEA:11672]

Sub-pathway: 7,8-dihydrofolate from 2-amino-4-hydroxy-6-hydroxymethyl-7,8-dihydropteridine diphosphate and 4-aminobenzoate
Step 1 of 2: dihydropteroate synthase (EC 2.5.1.15); 2-amino-4-hydroxy-6-hydroxymethyldihydropteridine diphosphokinase (EC 2.7.6.3). Genes: CYME_CMQ278C (M1VKS3)
  (7,8-dihydropterin-6-yl)methyl diphosphate + 4-aminobenzoate = 7,8-dihydropteroate + diphosphate [RHEA:19949]
  6-hydroxymethyl-7,8-dihydropterin + ATP = (7,8-dihydropterin-6-yl)methyl diphosphate + AMP + H(+) [RHEA:11412]

Sub-pathway: 5,6,7,8-tetrahydrofolate from 7,8-dihydrofolate
Step 1 of 1: dihydrofolate reductase (EC 1.5.1.3); thymidylate synthase (EC 2.1.1.45). Genes: CYME_CMS462C (M1VHU6)
  (6S)-5,6,7,8-tetrahydrofolate + NADP(+) = 7,8-dihydrofolate + NADPH + H(+) [RHEA:15009]
  dUMP + (6R)-5,10-methylene-5,6,7,8-tetrahydrofolate = 7,8-dihydrofolate + dTMP [RHEA:12104]

Pathway: tetrahydrofolate biosynthesis (cofactor biosynthesis) in Cyanidioschyzon merolae strain 10D.
